Organism: Biomaibacter acetigenes SK-G1, genome GCF_003691585.1 (Clostridia); 7 of 11 orthologous groups of one pathway present.

- Cdd, Cytidine deaminase (COG0295; EC 3.5.4.5): D2962_RS06380 (WP_174232499.1, 128 aa)
  (1) cytidine + H2O + H(+) = uridine + NH4(+). (2) 2'-deoxycytidine + H2O + H(+) = 2'-deoxyuridine + NH4(+)
- SsnA, Cytosine deaminase (COG0402; EC 3.5.4.1): D2962_RS00215 (WP_120765179.1, 451 aa), D2962_RS00240 (WP_120765182.1, 456 aa), D2962_RS00905 (WP_122013839.1, 429 aa)
  cytosine + H2O + H(+) = uracil + NH4(+)
- Upp, Uracil phosphoribosyltransferase (COG0035; EC 2.4.2.9): D2962_RS15520 (WP_120767289.1, 212 aa)
  UMP + diphosphate = 5-phospho-alpha-D-ribose 1-diphosphate + uracil
- PyrR, Uracil phosphoribosyltransferase (COG2065; EC 2.4.2.9): D2962_RS06960 (WP_120766636.1, 178 aa)
  UMP + diphosphate = 5-phospho-alpha-D-ribose 1-diphosphate + uracil
- Udk, Uridine kinase (COG0572; EC 2.7.1.48): D2962_RS04190 (WP_122014221.1, 551 aa)
  (1) uridine + ATP = UMP + ADP + H(+). (2) cytidine + ATP = CMP + ADP + H(+)
- DeoA, Thymidine phosphorylase (COG0213; EC 2.4.2.4): D2962_RS18510 (WP_245984518.1, 161 aa), D2962_RS18515 (WP_245984520.1, 272 aa)
  thymidine + phosphate = 2-deoxy-alpha-D-ribose 1-phosphate + thymine
- NrdA, Ribonucleotide reductase alpha subunit (COG0209; EC 1.17.4.1): D2962_RS18920 (WP_122015586.1, 1357 aa)
  a 2'-deoxyribonucleoside 5'-diphosphate + [thioredoxin]-disulfide + H2O = a ribonucleoside 5'-diphosphate + [thioredoxin]-dithiol
Not found in this genome: NrdB (COG0208), Tdk (COG1435), Udp (COG2820), URH1 (COG1957)

Pathway or system: Pyrimidine salvage.
